MapMan bin: Protein biosynthesis > organelle machinery > mitochondrial ribosome biogenesis > small ribosomal subunit proteome > component mS22
Species: Oryza sativa Japonica Group
Database: MapMan bin assignment (MapMan store resource 541)
Identifier: 17.6.1.3.20
Parent bin: Protein biosynthesis > organelle machinery > mitochondrial ribosome biogenesis > small ribosomal subunit proteome

Genes assigned to this bin (1):
- LOC4342969 (rsm22-cox11 tandem protein 2, mitochondrial)
